MapMan bin: Phytohormone action > signalling peptides > CRP (cysteine-rich-peptide) category > EPF/EPFL-peptide activity
Species: Tarenaya hassleriana
Database: MapMan bin assignment (PLAZA 5.0)
Identifier: 11.10.2.3
Parent bin: Phytohormone action > signalling peptides > CRP (cysteine-rich-peptide) category
Child terms with annotated genes: Phytohormone action > signalling peptides > CRP (cysteine-rich-peptide) category > EPF/EPFL-peptide activity > EPF/EPFL-precursor polypeptide (11); Phytohormone action > signalling peptides > CRP (cysteine-rich-peptide) category > EPF/EPFL-peptide activity > ERF-peptide receptor (ER) (2); Phytohormone action > signalling peptides > CRP (cysteine-rich-peptide) category > EPF/EPFL-peptide activity > EPF-peptide receptor (TMM) (3)

Phytohormone action > signalling peptides > CRP (cysteine-rich-peptide) category > EPF/EPFL-peptide activity > EPF/EPFL-precursor polypeptide (11):
THA.LOC104824933, THA.LOC104818992, THA.LOC104813094, THA.LOC104803052, THA.LOC104801672, THA.LOC104824712, THA.LOC104798884, THA.LOC104820042, THA.LOC104800783, THA.LOC104808572, THA.LOC104807644

Phytohormone action > signalling peptides > CRP (cysteine-rich-peptide) category > EPF/EPFL-peptide activity > ERF-peptide receptor (ER) (2):
- THA.LOC104824837
- THA.LOC104803706

Phytohormone action > signalling peptides > CRP (cysteine-rich-peptide) category > EPF/EPFL-peptide activity > EPF-peptide receptor (TMM) (3):
- THA.LOC104802268
- THA.LOC104812512
- THA.LOC104824265
